L-methionine biosynthesis via de novo pathway in Gloeocapsopsis dulcis AAB1 = 1H9

Class: Amino-acid biosynthesis. Proteins placed by automatic annotation (unreviewed entries).

Sub-pathway: L-homoserine from L-aspartate
Step 1 of 3: aspartate kinase (EC 2.7.2.4). Genes: BWI75_06615 (A0A6N8FSG4)
  L-aspartate + ATP = 4-phospho-L-aspartate + ADP [RHEA:23776]
Step 2 of 3: aspartate-semialdehyde dehydrogenase (EC 1.2.1.11). Genes: asd (BWI75_19005, A0A6N8FZR7)
  L-aspartate 4-semialdehyde + phosphate + NADP(+) = 4-phospho-L-aspartate + NADPH + H(+) [RHEA:24284]
Step 3 of 3: homoserine dehydrogenase (EC 1.1.1.3). Genes: BWI75_20850 (A0A6N8G037)
  L-homoserine + NADP(+) = L-aspartate 4-semialdehyde + NADPH + H(+) [RHEA:15761]

Sub-pathway: L-methionine from L-homocysteine (MetH route)
Step 1 of 1: methionine synthase (EC 2.1.1.13). Genes: BWI75_23445 (A0A6N8G189)
  (6S)-5-methyl-5,6,7,8-tetrahydrofolate + L-homocysteine = (6S)-5,6,7,8-tetrahydrofolate + L-methionine [RHEA:11172]
